MapMan bin: RNA biosynthesis > RNA polymerase II-dependent transcription > transcription termination > R-loop removal > R-loop reader protein (ALBA1/2)
Species: Oryza sativa Japonica Group
Database: MapMan bin assignment (MapMan store resource 541)
Identifier: 15.3.6.2.1
Parent bin: RNA biosynthesis > RNA polymerase II-dependent transcription > transcription termination > R-loop removal

Genes assigned to this bin (4):
LOC4327120, LOC4328657, LOC4341459, LOC4352244
